1-deoxy-D-xylulose 5-phosphate biosynthesis in Cognatiyoonia sediminum

Class: Metabolic intermediate biosynthesis. Proteins placed by automatic annotation (unreviewed entries).

Sub-pathway: 1-deoxy-D-xylulose 5-phosphate from D-glyceraldehyde 3-phosphate and pyruvate
Step 1 of 1: 1-deoxy-D-xylulose-5-phosphate synthase (EC 2.2.1.7). Genes: dxs (SAMN05444003_2058, A0A1M5Q5V2), dxs (SAMN05444003_2088, A0A1M5Q746)
  D-glyceraldehyde 3-phosphate + pyruvate + H(+) = 1-deoxy-D-xylulose 5-phosphate + CO2 [RHEA:12605]
